Solute transport > carrier-mediated transport > MFS superfamily > organic anion transporter (OATP)
Micromonas commoda, MapMan bin assignment (PLAZA 5.0)

Identifier: 24.2.2.12
Parent bin: Solute transport > carrier-mediated transport > MFS superfamily

Genes assigned to this bin (1):
- MCO16G208
